Organism: Luteolibacter luteus G-1-1-1, genome GCF_012913485.1 (Verrucomicrobiota); 3 of 3 orthologous groups of one pathway present.

- LipA, Lipoate synthase (COG0320; EC 2.8.1.8): HHL09_RS16895 (WP_205760868.1, 337 aa)
  [[Fe-S] cluster scaffold protein carrying a second [4Fe-4S](2+) cluster] + N(6)-octanoyl-L-lysyl-[protein] + 2 oxidized [2Fe-2S]-[ferredoxin] + 2 S-adenosyl-L-methionine + 4 H(+) = [[Fe-S] cluster scaffold protein] + N(6)-[(R)-dihydrolipoyl]-L-lysyl-[protein] + 4 Fe(3+) + 2 hydrogen sulfide + 2 5'-deoxyadenosine + 2 L-methionine + 2 reduced [2Fe-2S]-[ferredoxin]
- LipB, Lipoate-protein ligase B (COG0321; EC 2.3.1.181): HHL09_RS25635 (WP_169457504.1, 206 aa)
  octanoyl-[ACP] + L-lysyl-[protein] = N(6)-octanoyl-L-lysyl-[protein] + holo-[ACP] + H(+)
- LplA, Lipoate-protein ligase A (COG0095; EC 6.3.1.20): HHL09_RS17495 (WP_169455918.1, 214 aa)
  L-lysyl-[lipoyl-carrier protein] + (R)-lipoate + ATP = N(6)-[(R)-lipoyl]-L-lysyl-[lipoyl-carrier protein] + AMP + diphosphate + H(+)

Pathway or system: Lipoate biosynthesis.
